A KEGG organism pathway
Organism: Pseudomonas maumuensis (Prokaryotes > Bacteria > other Gammaproteobacteria > Pseudomonas)
Projected from a reference pathway through KEGG orthologs, so not all of it need apply to this organism.

Genes
  KSS90_12955: hypothetical protein [K10954]
  KSS90_13010: hypothetical protein [K10954]

The pathway described above: Vibrio cholerae infection - Pseudomonas maumuensis
KEGG pathway pmam05110
Class: Human Diseases > Infectious disease: bacterial
